Biosynthesis of various plant secondary metabolites - Aeromicrobium senzhongii
KEGG pathway asez00999
Organism: Aeromicrobium senzhongii (Prokaryotes > Bacteria > Actinomycetota > Aeromicrobium)
Genes are placed on KEGG's reference pathway by orthology. The organism may not use every step.
Class: Metabolism > Biosynthesis of other secondary metabolites

Reactions:
* L-Methionine => S-Adenosyl-L-methionine. Orthophosphate + Diphosphate + S-Adenosyl-L-methionine <=> ATP + L-Methionine + H2O (R00177, EC 2.5.1.6). Catalysed by S-adenosylmethionine synthetase: H9L21_07105.
* cis-beta-D-Glucosyl-2-hydroxycinnamate => cis-2-Hydroxycinnamate. cis-beta-D-Glucosyl-2-hydroxycinnamate + H2O <=> cis-2-Hydroxycinnamate + D-Glucose (R04998, EC 3.2.1.21). Catalysed by beta-glucosidase: H9L21_09370, H9L21_11920.
